Gut microbiome atlas model msp_1002: Nicotinate and nicotinamide metabolism
Organism: unclassified Ruminococcaceae (metagenomic species pangenome msp_1002)
15 reactions.
The model file names no subsystems; reactions are grouped by the subsystem or pathway that their identifiers have in BiGG, VMH, KEGG or MetaCyc, so a group may be only a fragment of its pathway.

reaction | equation | compartment | EC | gene rule | PMID
NAD+ phosphohydrolase | H2O + NAD -> AMP + Nicotinamide ribonucleotide | cytosol | 3.6.1.22, 3.6.1.9 | - | -
ATP:nicotinamide-nucleotide adenylyltransferase | ATP + Nicotinamide ribonucleotide <-> NAD + PPi | cytosol | 2.7.7.1, 2.7.7.18 | - | -
Nicotinamide-D-ribonucleotide amidohydrolase | H2O + Nicotinamide ribonucleotide -> NH3 + Nicotinate ribonucleotide | cytosol | 3.5.1.42 | - | -
Nicotinate D-ribonucleotide:pyrophosphate phosphoribosyltransferase | PPi + Nicotinate ribonucleotide <-> H+ + PRPP + Niacin | cytosol | 2.4.2.11 | - | -
Nicotinate-nucleotide:pyrophosphate phosphoribosyltransferase | CO2 + PPi + Nicotinate ribonucleotide <-> 2 H+ + PRPP + Quinolinate | cytosol | 2.4.2.19 | - | -
Nicotinate D-ribonucleoside:orthophosphate ribosyltransferase | Phosphate + Nicotinate D-ribonucleoside <-> Niacin + Ribose 1-phosphate | cytosol | 2.4.2.1 | - | -
N-Ribosylnicotinamide:orthophosphate ribosyltransferase | Phosphate + N-Ribosylnicotinamide <-> Nicotinamide + Ribose 1-phosphate | cytosol | 2.4.2.1 | - | -
Nicotinamide amidohydrolase | H2O + Nicotinamide -> NH3 + Niacin | cytosol | 3.5.1.19 | - | -
ATP:nicotinamide-nucleotide adenylyltransferase | ATP + Nicotinate ribonucleotide <-> PPi + Deamido-NAD | cytosol | 2.7.7.1, 2.7.7.18 | - | -
Deamido-NAD+:L-glutamine amido-ligase (AMP-forming) | H2O + ATP + L-Glutamine + Deamido-NAD -> NAD + PPi + AMP + L-Glutamate | cytosol | 6.3.5.1 | - | -
Deamino-NAD+ nucleotidohydrolase | H2O + Deamido-NAD -> AMP + Nicotinate ribonucleotide | cytosol | 3.6.1.9, 3.6.1.22 | - | -
ATP:NAD+ 2'-phosphotransferase | ATP + NAD -> NADP + ADP | cytosol | 2.7.1.23 | - | -
L-aspartate oxidase | O2 + L-Aspartate -> H2O2 + H+ + Iminoaspartate | cytosol | 1.4.3.16 | - | -
quinolinate synthase | Glycerone-phosphate + Iminoaspartate -> 2 H2O + Phosphate + H+ + Quinolinate | cytosol | 2.5.1.72 | - | -
2,3-Dimethylmalate hydro-lyase | 2,3-Dimethylmalate <-> H2O + Dimethylmaleic acid | cytosol | 4.2.1.85 | - | -